phaeogem Undaria pinnatifida: pheomelanin biosynthesis
Organism: Undaria pinnatifida
7 reactions and 1 gene.

- L-tyrosine + dioxygen => dopaquinone + H2O in the cytosol. L-Tyrosine,L-dopa:oxygen oxidoreductase, encoded by UNPIN0056CG0410.
- dopaquinone + L-cysteine => 5-S-cysteinyldopa in the cytosol. R08848, no gene assigned.
- 5-S-cysteinyldopa + dopaquinone => 5-S-cysteinyldopaquinone + L-dopa in the cytosol. RXN-18895, no gene assigned.
- 5-S-cysteinyldopaquinone => 7-[(2S)-2-amino-2-carboxylatoethyl]-5-hydroxy-2H-1,4-benzothiazine-3-carboxylate + H2O + H+ in the cytosol. RXN-18896, no gene assigned.
- 2-S-cysteinyldopa + dopaquinone => 2-S-cysteinyldopaquinone + L-dopa in the cytosol. RXN-18894, no gene assigned.
- 2-S-cysteinyldopaquinone => 8-[(2S)-2-amino-2-carboxylatoethyl]-5-hydroxy-2H-1,4-benzothiazine-3-carboxylate + H2O + H+ in the cytosol. RXN-18897, no gene assigned.
- dopaquinone + L-cysteine => 2-S-cysteinyldopa in the cytosol. RXN-18899, no gene assigned.